A KEGG organism pathway
Organism: Clostridium felsineum DSM 794 (Prokaryotes > Bacteria > Clostridia > Clostridium)
The steps and any description are KEGG's general ones. This genome's genes are matched to them by orthology.

Reactions:
* trans-3-Chloro-2-propene-1-ol => trans-3-Chloroallyl aldehyde. trans-3-Chloro-2-propene-1-ol + NAD+ <=> trans-3-Chloroallyl aldehyde + NADH + H+ (R05233, EC 1.1.1.1). Catalysed by S-(hydroxymethyl)glutathione dehydrogenase / alcohol dehydrogenase: adh_1 (CLFE_004910); acetaldehyde dehydrogenase / alcohol dehydrogenase: adhE_1 (CLFE_022470), adhE_2 (CLFE_046450).
* cis-3-Chloro-2-propene-1-ol => cis-3-Chloroallyl aldehyde. cis-3-Chloro-2-propene-1-ol + NAD+ <=> cis-3-Chloroallyl aldehyde + NADH + H+ (R05234, EC 1.1.1.1). Catalysed by S-(hydroxymethyl)glutathione dehydrogenase / alcohol dehydrogenase: adh_1; acetaldehyde dehydrogenase / alcohol dehydrogenase: adhE_1, adhE_2.
* Acetylene => Ethylene. Acetylene + Reduced ferredoxin + 2 H+ + ATP + H2O <=> Ethylene + Oxidized ferredoxin + ADP + Orthophosphate (R05496, EC 1.18.6.1). Catalysed by nitrogenase molybdenum-iron protein alpha chain: nifD_2 (CLFE_043190), nifD_3 (CLFE_044680), bchN (CLFE_044760); nitrogenase iron protein NifH: nifH1_1 (CLFE_043200), nifH1_2 (CLFE_044770); nitrogenase molybdenum-iron protein beta chain: nifK_1 (CLFE_043180), nifK_2 (CLFE_044670), nifK_3 (CLFE_044750).

The pathway described above: Chloroalkane and chloroalkene degradation - Clostridium felsineum DSM 794
KEGG pathway cfb00625
Class: Metabolism > Xenobiotics biodegradation and metabolism
